# Staphylococcus carnosus TMW 2.1538

Carbohydrate-active enzymes of this genome, by CAZy family (locus or protein name [GenBank protein]).
Taxonomy ID: 1281
Lineage: cellular organisms; Bacteria; Bacillati; Bacillota; Bacilli; Caryophanales; Staphylococcaceae; Staphylococcus
Glycoside Hydrolases (GH) in 15 proteins; GlycosylTransferases (GT) in 21 proteins; Carbohydrate Esterases (CE) in 1 proteins; Carbohydrate-Binding Modules (CBM) in 4 proteins

GH1 (1): A7E59_09360 [UTC00954.1]
GH2 (1): A7E59_02590 [UTB99719.1]
GH3 (1): A7E59_00815 [UTB99426.1]
GH13 (1): A7E59_12230 [UTC01463.1]
GH32 (1): A7E59_04680 [UTC00103.1]
GH73 (4): A7E59_03395 [UTB99871.1]; A7E59_09405 [UTC00963.1]; A7E59_00515 [UTB99381.1]; A7E59_05590 [UTC00239.1]
GH170 (1): A7E59_01750 [UTB99576.1]
GHnc (5): A7E59_04415 [UTC00059.1]; A7E59_08560 [UTC00801.1]; A7E59_02850 [UTB99767.1]; A7E59_10165 [UTC01101.1]; A7E59_04425 [UTC00061.1]
GT2 (7): A7E59_12505 [UTC01514.1]; A7E59_01940 [UTB99608.1]; A7E59_00385 [UTB99358.1]; A7E59_01535 [UTB99543.1]; A7E59_11260 [UTC01300.1]; A7E59_00370 [UTB99355.1]; A7E59_01910 [UTB99603.1]
GT4 (5): A7E59_01905 [UTB99602.1]; A7E59_01555 [UTB99544.1]; A7E59_03080 [UTB99810.1]; A7E59_01665 [UTB99563.1]; A7E59_07010 [UTC00508.1]
GT8 (1): A7E59_01450 [UTB99528.1]
GT26 (1): A7E59_11300 [UTC01308.1]
GT28 (2): A7E59_07165 [UTC00537.1]; A7E59_09610 [UTC00999.1]
GT51 (3): A7E59_07050 [UTC00516.1]; A7E59_05045 [UTC00173.1]; A7E59_05780 [UTC00276.1]
GT119 (2): A7E59_04490 [UTC00074.1]; A7E59_09015 [UTC00885.1]
CE9 (1): A7E59_02110 [UTB99638.1]
CBM50 (1): A7E59_06910 [UTC00488.1]
CBM50+CBM50 (2): A7E59_11150 [UTC01281.1]; A7E59_10690 [UTC01195.1]
CBM50+CBM50+CBM50 (1): A7E59_12310 [UTC01478.1]